Organism: Lupinus albus
Source: MapMan bin assignment (PLAZA 5.0)

Genes assigned to this bin (1):
- Lalb_Chr12g0203321

MapMan bin: Coenzyme metabolism > iron-sulfur cluster assembly machinery > plastidial SUF system > transfer phase > redox-dependent regulator (BolA2)
Identifier: 7.11.1.2.6
Parent bin: Coenzyme metabolism > iron-sulfur cluster assembly machinery > plastidial SUF system > transfer phase
